Pathway: Thermogenesis - Bubalus kerabau (carabao)
KEGG pathway bke04714
Organism: Bubalus kerabau (carabao) (Eukaryotes > Animals > Mammals > Artiodactyla)
Projected from a reference pathway through KEGG orthologs, so not all of it need apply to this organism.
Only part of this genome's gene assignments is listed here.
Class: Organismal Systems > Environmental adaptation

Thermogenesis is essential for warm-blooded animals, ensuring normal cellular and physiological function under conditions of environmental challenge. Thermogenesis in brown and beige adipose tissue is mainly controlled by norepinephrine, which is released from sympathetic nervous system in response to cold or dietary stimuli. The mitochondrial uncoupling protein 1 (UCP1) is responsible for the process whereby chemical energy is converted into heat in these adipocytes. Activation of these adipocytes leads to an increase in calorie consumption and is expected to improve overweight conditions, providing a potential strategy for treating obesity and its related metabolic disorders.

[Interactions and regulation (reference wiring, genes placed by orthology)]
- Triiodothyronine indirectly inhibits PRKAA1 group (PRKAA1, PRKAA2, PRKAB1, PRKAB2, PRKAG3, PRKAG1, PRKAG2).
- PRKAA1 group indirectly inhibits L-Noradrenaline.
- Anandamide activates CNR1.
- CNR1 inhibits ADCY1 group (ADCY1, ADCY2, ADCY3, ADCY4, ADCY5, ADCY6, ADCY7, ADCY8, ADCY9).
- ADCY1 group activates 3',5'-Cyclic AMP.
- 3',5'-Cyclic AMP activates PRKACA/PRKACB.
- PRKACA/PRKACB activates PLIN1, LIPE, CREB1 group (CREB1, CREB3L1, CREB3L3, CREB3, CREB3L4, CREB3L2, CREB5) and MAP3K5 by phosphorylation.
- MAP3K5 activates MAP2K3 by phosphorylation.
- MAP2K3 activates MAPK12 group (MAPK12, MAPK11, MAPK14, MAPK13) by phosphorylation.
- MAPK12 group activates PPARGC1A and ATF2 by phosphorylation.
- PPARGC1A induces expression of UCP1.
- ATF2 induces expression of PPARGC1A and UCP1.
- CREB1 group induces expression of UCP1.
- PLIN1 acts indirectly on LIPE.
- 2-Arachidonoylglycerol activates CNR1.
- SMARCA4 group (SMARCA4, SMARCA2, SMARCB1, SMARCC1, SMARCC2, SMARCD2, SMARCD1, SMARCD3, ACTB, ACTG1, ACTL6A, ARID1B, ARID1A, DPF3, DPF1) binds PPARG.
- PRDM16 binds KDM1A.
- Nicotine indirectly inhibits PRKAA1 group.
- Estradiol-17beta indirectly inhibits PRKAA1 group.
- GCG indirectly inhibits PRKAA1 group.
- Fatty acid activates UCP1.
- KLB binds FGFR1.
- NPR1 activates 3',5'-Cyclic GMP.
- 3',5'-Cyclic GMP activates PRKG1/PRKG2.
- PRKG1/PRKG2 activates PLIN1, LIPE and MAPK12 group by phosphorylation.
- GRB2 activates SOS2/SOS1.
- SOS2/SOS1 activates HRAS/KRAS/NRAS.
- HRAS/KRAS/NRAS indirectly activates RPS6KA2 group (RPS6KA2, RPS6KA3, RPS6KA6, RPS6KA1).
- RPS6KA2 group inhibits TSC1/TSC2 by phosphorylation.
- TSC1/TSC2 inhibits RHEB.
- RHEB activates RPTOR, MTOR and MLST8.
- MTOR binds MLST8.
- MTOR activates RPS6KB1/RPS6KB2 by phosphorylation.
- RPS6KB1/RPS6KB2 activates 129656304 [RP-S6e] by phosphorylation.
- 129656304 [RP-S6e] induces expression of UCP1.
- RPTOR binds MTOR.
- AKT1S1 inhibits RPTOR and MTOR.

[Genes]
- SDHA (129633301): succinate dehydrogenase (ubiquinone) flavoprotein subunit [K00234; EC 1.3.5.1]
- SDHB (129647137): succinate dehydrogenase (ubiquinone) iron-sulfur subunit [K00235; EC 1.3.5.1]
- SDHC (129656620): succinate dehydrogenase (ubiquinone) cytochrome b560 subunit [K00236]
- SDHD (129628536): succinate dehydrogenase (ubiquinone) membrane anchor subunit [K00237]
- 129631083: cytochrome b-c1 complex subunit Rieske, mitochondrial [K00411; EC 7.1.1.8]
- 129626485: ubiquinol-cytochrome c reductase cytochrome c1 subunit [K00413]
- 129635175: ubiquinol-cytochrome c reductase core subunit 1 [K00414]
- 129647116: cytochrome b-c1 complex subunit 6, mitochondrial [K00416]
- 129629634: ubiquinol-cytochrome c reductase subunit 9 [K00419]
- 129632023: ubiquinol-cytochrome c reductase subunit 10 [K00420]
- MGLL (129635582): acylglycerol lipase [K01054; EC 3.1.1.23]
- ACSL6 (129628604): long-chain-fatty-acid---CoA ligase [K01897; EC 6.2.1.3]
- ACSL5 (129636609): long-chain-fatty-acid---CoA ligase [K01897; EC 6.2.1.3]
- ACSL4 (129639868): long-chain-fatty-acid---CoA ligase [K01897; EC 6.2.1.3]
- ACSL1 (129643174): long-chain-fatty-acid---CoA ligase [K01897; EC 6.2.1.3]
- ACSL3 (129646821): long-chain-fatty-acid---CoA ligase [K01897; EC 6.2.1.3]
- ATP5PB (129654966): F-type H+-transporting ATPase subunit b [K02127]
- ATP5MC3 (129646260): F-type H+-transporting ATPase subunit c [K02128]
- ATP5MC1 (129649104): F-type H+-transporting ATPase subunit c [K02128]
- ATP5MC2 (129654855): F-type H+-transporting ATPase subunit c [K02128]
- ATP5ME (129658200): F-type H+-transporting ATPase subunit e [K02129]
- ATP5MF (129637752): F-type H+-transporting ATPase subunit f [K02130]
- ATP5F1A (129635771): F-type H+-transporting ATPase subunit alpha [K02132]
- ATP5F1B (129650027): F-type H+-transporting ATPase subunit beta [K02133; EC 7.1.2.2]
- ATP5F1D (129631851): F-type H+-transporting ATPase subunit delta [K02134]
- 129659955: F-type H+-transporting ATPase subunit delta [K02134]
- ATP5F1C (129625345): F-type H+-transporting ATPase subunit gamma [K02136]
- ATP5PO (129643309): F-type H+-transporting ATPase subunit O [K02137]
- 129646278: F-type H+-transporting ATPase subunit d [K02138]
- ATP5PD (129648621): F-type H+-transporting ATPase subunit d [K02138]
- ATP5MG (129628771): F-type H+-transporting ATPase subunit g [K02140]
- 129630917: F-type H+-transporting ATPase subunit g [K02140]
- 129649245: heme o synthase [K02257; EC 2.5.1.141]
- 129649776: cytochrome c oxidase assembly protein subunit 11 [K02258]
- 129633791: cytochrome c oxidase subunit 5a [K02264]
- 129622762: cytochrome c oxidase subunit 5B, mitochondrial isoform X1 [K02265]
- 129631470: cytochrome c oxidase subunit 6B1 [K02267]
- 129641445: cytochrome c oxidase subunit 7A2, mitochondrial-like [K02270]
- 129650697: cytochrome c oxidase subunit 7A2, mitochondrial-like [K02270]
- 129633235: cytochrome c oxidase subunit 7B, mitochondrial-like [K02271]
- 129658785: cytochrome c oxidase subunit 7B, mitochondrial-like [K02271]
- HRAS (129652171): GTPase HRas [K02833]
- 129656304: 40S ribosomal protein S6-like [K02991]
- SOS2 (129621308): son of sevenless [K03099]
- SOS1 (129622942): son of sevenless [K03099]
- NDUFS1 (129646684): NADH dehydrogenase (ubiquinone) Fe-S protein 1 [K03934; EC 7.1.1.2]
- NDUFS2 (129656611): NADH dehydrogenase (ubiquinone) Fe-S protein 2 [K03935; EC 7.1.1.2]
- NDUFS3 (129627663): NADH dehydrogenase (ubiquinone) Fe-S protein 3 [K03936; EC 7.1.1.2]
- 129657171: NADH dehydrogenase (ubiquinone) Fe-S protein 4 [K03937]
- NDUFS5 (129655649): NADH dehydrogenase (ubiquinone) Fe-S protein 5 [K03938]
- NDUFS6 (129632956): NADH dehydrogenase (ubiquinone) Fe-S protein 6 [K03939]
- NDUFS8 (129652252): NADH dehydrogenase (ubiquinone) Fe-S protein 8 [K03941; EC 7.1.1.2]
- NDUFV1 (129652250): NADH dehydrogenase (ubiquinone) flavoprotein 1 [K03942; EC 7.1.1.2]
- 129628675: NADH dehydrogenase (ubiquinone) flavoprotein 2 [K03943; EC 7.1.1.2]
- NDUFV2 (129635882): NADH dehydrogenase (ubiquinone) flavoprotein 2 [K03943; EC 7.1.1.2]
- NDUFA2 (129633711): NADH dehydrogenase (ubiquinone) 1 alpha subcomplex subunit 2 [K03946]
- NDUFA5 (129659450): NADH dehydrogenase (ubiquinone) 1 alpha subcomplex subunit 5 [K03949]
- NDUFA6 (129641522): NADH dehydrogenase (ubiquinone) 1 alpha subcomplex subunit 6 [K03950]
- NDUFA8 (129623507): NADH dehydrogenase (ubiquinone) 1 alpha subcomplex subunit 8 [K03952]
- NDUFA9 (129643765): NADH dehydrogenase (ubiquinone) 1 alpha subcomplex subunit 9 [K03953]
- NDUFA10 (129655773): NADH dehydrogenase (ubiquinone) 1 alpha subcomplex subunit 10 [K03954]
- NDUFAB1 (129638095): NADH dehydrogenase (ubiquinone) 1 alpha/beta subcomplex 1, acyl-carrier protein [K03955]
- NDUFB2 (129659583): NADH dehydrogenase (ubiquinone) 1 beta subcomplex subunit 2 [K03958]
- NDUFB5 (129643845): NADH dehydrogenase (ubiquinone) 1 beta subcomplex subunit 5 [K03961]
- NDUFB7 (129624708): NADH dehydrogenase (ubiquinone) 1 beta subcomplex subunit 7 [K03963]
- NDUFB8 (129636785): NADH dehydrogenase (ubiquinone) 1 beta subcomplex subunit 8 [K03964]
- NDUFB9 (129626626): NADH dehydrogenase (ubiquinone) 1 beta subcomplex subunit 9 [K03965]
- NDUFB10 (129637776): NADH dehydrogenase (ubiquinone) 1 beta subcomplex subunit 10 [K03966]
- NDUFC1 (129629896): NADH dehydrogenase (ubiquinone) 1 subunit C1 [K03967]
- NDUFC2 (129652622): NADH dehydrogenase (ubiquinone) 1 subunit C2 [K03968]
- CNR1 (129619411): cannabinoid receptor 1 [K04277]
- PRKACA (129624783): protein kinase A [K04345; EC 2.7.11.11]
- PRKACB (129655220): protein kinase A [K04345; EC 2.7.11.11]
- FGFR1 (129643001): fibroblast growth factor receptor 1 [K04362; EC 2.7.10.1]
- GRB2 (129648635): growth factor receptor-bound protein 2 [K04364]
- RPS6KA2 (129620247): ribosomal protein S6 kinase alpha-1/2/3/6 [K04373; EC 2.7.11.1]
- RPS6KA3 (129638703): ribosomal protein S6 kinase alpha-1/2/3/6 [K04373; EC 2.7.11.1]
- RPS6KA6 (129638820): ribosomal protein S6 kinase alpha-1/2/3/6 [K04373; EC 2.7.11.1]
- RPS6KA1 (129646994): ribosomal protein S6 kinase alpha-1/2/3/6 [K04373; EC 2.7.11.1]
- MAP3K5 (129620053): mitogen-activated protein kinase kinase kinase 5 [K04426; EC 2.7.11.25]
- MAP2K3 (129649166): mitogen-activated protein kinase kinase 3 [K04432; EC 2.7.12.2]
- MAPK12 (129636274): p38 MAP kinase [K04441; EC 2.7.11.24]
- MAPK11 (129636337): p38 MAP kinase [K04441; EC 2.7.11.24]
- MAPK14 (129645985): p38 MAP kinase [K04441; EC 2.7.11.24]
- MAPK13 (129645986): p38 MAP kinase [K04441; EC 2.7.11.24]
- ATF2 (129646261): cyclic AMP-dependent transcription factor ATF-2 [K04450]
- RPS6KB1 (129649709): ribosomal protein S6 kinase beta [K04688; EC 2.7.11.1]
- RPS6KB2 (129652260): ribosomal protein S6 kinase beta [K04688; EC 2.7.11.1]
- GCG (129647710): glucagon [K05259]
- ACTB (129638116): actin beta/gamma 1 [K05692]
- ACTG1 (129648746): actin beta/gamma 1 [K05692]
- CREB1 (129646699): cyclic AMP-responsive element-binding protein 1 [K05870]
- LIPE (129630847): hormone-sensitive lipase [K07188; EC 3.1.1.79]
- PRKAA1 (129633365): 5'-AMP-activated protein kinase, catalytic alpha subunit [K07198; EC 2.7.11.31]
- PRKAA2 (129655402): 5'-AMP-activated protein kinase, catalytic alpha subunit [K07198; EC 2.7.11.31]
- PRKAB1 (129629873): 5'-AMP-activated protein kinase, regulatory beta subunit [K07199]
- PRKAB2 (129654845): 5'-AMP-activated protein kinase, regulatory beta subunit [K07199]
- PRKAG3 (129646769): 5'-AMP-activated protein kinase, regulatory gamma subunit [K07200]
- PRKAG1 (129653254): 5'-AMP-activated protein kinase, regulatory gamma subunit [K07200]
- PRKAG2 (129659682): 5'-AMP-activated protein kinase, regulatory gamma subunit [K07200]
- PPARGC1A (129657710): alpha peroxisome proliferator-activated receptor gamma coactivator 1-alpha [K07202]
- MTOR (129653055): serine/threonine-protein kinase mTOR [K07203; EC 2.7.11.1]
- RPTOR (129648732): regulatory associated protein of mTOR [K07204]
- TSC1 (129623689): tuberous sclerosis 1 [K07206]
- TSC2 (129637969): tuberous sclerosis 2 [K07207]
- RHEB (129659681): Ras homolog enriched in brain [K07208]
- PRKG1 (129637128): cGMP-dependent protein kinase 1 [K07376; EC 2.7.11.12]
- KRAS (129646279): GTPase KRas [K07827]
- NRAS (129654901): GTPase NRas [K07828]
- ADCY1 (129659379): adenylate cyclase 1 [K08041; EC 4.6.1.1]
- ADCY2 (129633165): adenylate cyclase 2 [K08042; EC 4.6.1.1]
- ADCY3 (129623391): adenylate cyclase 3 [K08043; EC 4.6.1.1]
- ADCY4 (129621022): adenylate cyclase 4 [K08044; EC 4.6.1.1]
- ADCY5 (129643624): adenylate cyclase 5 [K08045; EC 4.6.1.1]
- ADCY6 (129653060): adenylate cyclase 6 [K08046; EC 4.6.1.1]
- ADCY7 (129632329): adenylate cyclase 7 [K08047; EC 4.6.1.1]
- ADCY8 (129626579): adenylate cyclase 8 [K08048; EC 4.6.1.1]
- ADCY9 (129638001): adenylate cyclase 9 [K08049; EC 4.6.1.1]
- MLST8 (129637289): target of rapamycin complex subunit LST8 [K08266]
- PPARG (129634841): peroxisome proliferator-activated receptor gamma [K08530]
- CPT1A (129652237): carnitine O-palmitoyltransferase 1, liver isoform [K08765; EC 2.3.1.21]
- CPT2 (129655434): carnitine O-palmitoyltransferase 2 [K08766; EC 2.3.1.21]
- PLIN1 (129634258): perilipin-1 [K08768]
- UCP1 (129630035): solute carrier family 25 (mitochondrial uncoupling protein), member 7 [K08769]
- NDUFAF3 (129635579): NADH dehydrogenase [ubiquinone] 1 alpha subcomplex assembly factor 3 [K09008]
- CREB5 (129659281): cyclic AMP-responsive element-binding protein 5 [K09047]
- CREB3L1 (129627625): cyclic AMP-responsive element-binding protein 3 [K09048]
- CREB3L3 (129642077): cyclic AMP-responsive element-binding protein 3 [K09048]
- CREB3 (129650223): cyclic AMP-responsive element-binding protein 3 [K09048]
- CREB3L4 (129654705): cyclic AMP-responsive element-binding protein 3 [K09048]
- CREB3L2 (129659554): cyclic AMP-responsive element-binding protein 3 [K09048]
- ACTL6A (129643843): actin-like protein 6A [K11340]
- NDUFB11 (129638602): NADH dehydrogenase (ubiquinone) 1 beta subcomplex subunit 11 [K11351]
- NDUFA12 (129655193): NADH dehydrogenase (ubiquinone) 1 alpha subcomplex subunit 12 [K11352]
- NDUFA13 (129623096): NADH dehydrogenase (ubiquinone) 1 alpha subcomplex subunit 13 [K11353]
- KDM1A (129647077): [histone H3]-N6,N6-dimethyl-L-lysine4 FAD-dependent demethylase [K11450; EC 1.14.99.66]
- SMARCA4 (129625931): SWI/SNF-related matrix-associated actin-dependent regulator of chromatin subfamily A member 2/4 [K11647; EC 5.6.2.-]
- SMARCA2 (129650064): SWI/SNF-related matrix-associated actin-dependent regulator of chromatin subfamily A member 2/4 [K11647; EC 5.6.2.-]
- SMARCB1 (129629861): SWI/SNF-related matrix-associated actin-dependent regulator of chromatin subfamily B member 1 [K11648]
- SMARCC1 (129635293): SWI/SNF-related matrix-associated actin-dependent regulator of chromatin subfamily C [K11649]
- SMARCC2 (129649809): SWI/SNF-related matrix-associated actin-dependent regulator of chromatin subfamily C [K11649]
- SMARCD2 (129648845): SWI/SNF-related matrix-associated actin-dependent regulator of chromatin subfamily D [K11650]
- SMARCD1 (129653457): SWI/SNF-related matrix-associated actin-dependent regulator of chromatin subfamily D [K11650]
- SMARCD3 (129659672): SWI/SNF-related matrix-associated actin-dependent regulator of chromatin subfamily D [K11650]
- ARID1B (129620196): AT-rich interactive domain-containing protein 1 [K11653]
- ARID1A (129646992): AT-rich interactive domain-containing protein 1 [K11653]
- NPR1 (129654714): atrial natriuretic peptide receptor 1 [K12323; EC 4.6.1.2]
- NPPA (129653988): natriuretic peptide A [K12334]
- NPPB (129653987): natriuretic peptide B [K12335]
- AKT1S1 (129631942): proline-rich AKT1 substrate 1 [K16184]
- PNPLA2 (129652182): patatin-like phospholipase domain-containing protein 2 [K16816; EC 3.1.1.3]
- 129657967: mitochondrial inner membrane protein COX18 [K17797]
- NDUFAF2 (129633233): NADH dehydrogenase [ubiquinone] 1 alpha subcomplex assembly factor 2 [K18160]
- NDUFAF4 (129619928): NADH dehydrogenase [ubiquinone] 1 alpha subcomplex assembly factor 4 [K18161]
- 129639851: NADH dehydrogenase [ubiquinone] 1 alpha subcomplex assembly factor 4 [K18161]
- NDUFAF5 (129625303): NADH dehydrogenase [ubiquinone] 1 alpha subcomplex assembly factor 5 [K18162; EC 2.1.1.-]
- NDUFAF6 (129627051): NADH dehydrogenase [ubiquinone] 1 alpha subcomplex assembly factor 6 [K18163]
- NDUFAF7 (129622922): NADH dehydrogenase [ubiquinone] 1 alpha subcomplex assembly factor 7 [K18164]
- 129648957: cytochrome c oxidase assembly factor 3, animal type [K18175]
- 129622775: cytochrome c oxidase assembly factor 5 [K18178]
- 129657826: cytochrome c oxidase assembly factor 6 [K18179]
- 129655442: cytochrome c oxidase assembly factor 7 [K18180]
- 129621739: cytochrome c oxidase assembly protein subunit 16 [K18182]
- PRKG2 (129658040): cGMP-dependent protein kinase 2 [K19477; EC 2.7.11.12]
- CPT1B (129634522): carnitine O-palmitoyltransferase 1, muscle isoform [K19523; EC 2.3.1.21]
- CPT1C (129631809): carnitine O-palmitoyltransferase 1, brain isoform [K19524; EC 2.3.1.21]
- DPF3 (129621762): zinc finger protein neuro-d4/cer-d4 [K22198]
- DPF1 (129631020): zinc finger protein neuro-d4/cer-d4 [K22198]
- KLB (129657780): beta-klotho [K22404]
- PRDM16 (129653133): [histone H3]-lysine9 N-methyltransferase [K22410; EC 2.1.1.367]
